D-ribose degradation in Blautia pseudococcoides

Class: Carbohydrate metabolism. Proteins placed by automatic annotation (unreviewed entries).

Sub-pathway: D-ribose 5-phosphate from beta-D-ribopyranose
Step 2 of 2: ribokinase (EC 2.7.1.15). Genes: rbsK (A4V09_09755, A0A1C7IB27), rbsK (A4V09_09790, A0A1C7IBZ4)
  D-ribose + ATP = D-ribose 5-phosphate + ADP + H(+) [RHEA:13697]
